# Pag.A05G001411.2.v3.1
Organism: Populus alba x Populus glandulosa

Receptors in cell-cell communication lists:
Pag.A01G004084.1.v3.1: listed by PlantPhoneDB; from orthologs
Pag.A05G000556.1.v3.1: listed by PlantPhoneDB; from orthologs
Pag.A09G001158.1.v3.1: listed by PlantPhoneDB; from orthologs
Pag.A13G000071.1.v3.1: listed by PlantPhoneDB; from orthologs
Pag.B05G000556.1.v3.1: listed by PlantPhoneDB; from orthologs
Pag.B09G001217.1.v3.1: listed by PlantPhoneDB; from orthologs
Pag.B13G000457.1.v3.1: listed by PlantPhoneDB; from orthologs